Thiamine diphosphate biosynthesis in Saitozyma podzolica

Class: Cofactor biosynthesis. Proteins placed by automatic annotation (unreviewed entries).

Sub-pathway: thiamine phosphate from 4-amino-2-methyl-5-diphosphomethylpyrimidine and 4-methyl-5-(2-phosphoethyl)-thiazole
Step 1 of 1: thiamine phosphate synthase (EC 2.5.1.3); hydroxyethylthiazole kinase (EC 2.7.1.50). Genes: EHS25_009239 (A0A427YLD5)
  2-(2-carboxy-4-methylthiazol-5-yl)ethyl phosphate + 4-amino-2-methyl-5-(diphosphooxymethyl)pyrimidine + 2 H(+) = thiamine phosphate + CO2 + diphosphate [RHEA:47848]
  4-methyl-5-(2-phosphooxyethyl)-thiazole + 4-amino-2-methyl-5-(diphosphooxymethyl)pyrimidine + H(+) = thiamine phosphate + diphosphate [RHEA:22328]
  2-[(2R,5Z)-2-carboxy-4-methylthiazol-5(2H)-ylidene]ethyl phosphate + 4-amino-2-methyl-5-(diphosphooxymethyl)pyrimidine + 2 H(+) = thiamine phosphate + CO2 + diphosphate [RHEA:47844]
  5-(2-hydroxyethyl)-4-methylthiazole + ATP = 4-methyl-5-(2-phosphooxyethyl)-thiazole + ADP + H(+) [RHEA:24212]
